A KEGG organism pathway
Organism: Tsukamurella sp. PLM1 (Prokaryotes > Bacteria > Actinomycetota > Tsukamurella)
The steps and any description are KEGG's general ones. This genome's genes are matched to them by orthology.

Genes:
* MTP03_21520: hypothetical protein [K03072]
* MTP03_21540: hypothetical protein [K03074]
* secE (MTP03_06320): protein translocase subunit SecE [K03073]
* MTP03_28590: hypothetical protein [K03075]
* secY (MTP03_39040): protein translocase subunit SecY [K03076]
* MTP03_21500: hypothetical protein [K03210]
* yidC (MTP03_48060): membrane protein insertase YidC [K03217]
* secA1 (MTP03_36280): protein translocase subunit SecA 1 [K03070; EC 7.4.2.8]
* secA2 (MTP03_26240): protein translocase subunit SecA 2 [K03070; EC 7.4.2.8]
* MTP03_17690: hypothetical protein [K03110]
* ffh (MTP03_17730): signal recognition particle protein [K03106; EC 3.6.5.4]
* tatA (MTP03_24620): Sec-independent protein translocase protein TatA [K03116]
* MTP03_36420: hypothetical protein [K03117]
* tatC (MTP03_24630): Sec-independent protein translocase protein TatC [K03118]

This pathway is Bacterial secretion system - Tsukamurella sp. PLM1.
KEGG pathway tsd03070
Class: Environmental Information Processing > Membrane transport

Gram-negative bacteria secrete a wide range of proteins whose functions include biogenesis of organelles, such as pilli and flagella, nutrient acquisition, virulence, and efflux of drugs and other toxins. Six distinct secretion systems have been shown to mediate protein export through the inner and outer membranes of Gram-negative bacteria. These pathways are highly conserved throughout the Gram-negative bacterial species. In Gram-positive bacteria, secreted proteins are commonly translocated across the single membrane by the Sec pathway or the two-arginine (Tat) pathway.
